# Phenylalanine, tyrosine and tryptophan biosynthesis - Melaminivora suipulveris
KEGG pathway mela00400
Organism: Melaminivora suipulveris (Prokaryotes > Bacteria > Betaproteobacteria > Melaminivora)
Projected from a reference pathway through KEGG orthologs, so not all of it need apply to this organism.
Class: Metabolism > Amino acid metabolism

Shikimate pathway, phosphoenolpyruvate + erythrose-4P => chorismate (module M00022, complete in this genome):
Step 1: Phosphoenolpyruvate + D-Erythrose 4-phosphate => 2-Dehydro-3-deoxy-D-arabino-heptonate 7-phosphate. Phosphoenolpyruvate + D-Erythrose 4-phosphate + H2O <=> 2-Dehydro-3-deoxy-D-arabino-heptonate 7-phosphate + Orthophosphate (R01826, EC 2.5.1.54). Catalysed by 3-deoxy-7-phosphoheptulonate synthase: C6568_11845, C6568_08985.
Step 2: 2-Dehydro-3-deoxy-D-arabino-heptonate 7-phosphate => 3-Dehydroquinate. 2-Dehydro-3-deoxy-D-arabino-heptonate 7-phosphate <=> 3-Dehydroquinate + Orthophosphate (R03083, EC 4.2.3.4). Catalysed by 3-dehydroquinate synthase: C6568_04420.
Step 3: 3-Dehydroquinate <=> 3-Dehydroshikimate. 3-Dehydroquinate <=> 3-Dehydroshikimate + H2O (R03084, EC 4.2.1.10). Catalysed by 3-dehydroquinate dehydratase II: aroQ (C6568_01865).
Step 4: 3-Dehydroshikimate <=> Shikimate. Shikimate + NADP+ <=> 3-Dehydroshikimate + NADPH + H+ (R02413, EC 1.1.1.25). Catalysed by shikimate dehydrogenase: C6568_11885.
Step 5: Shikimate => Shikimate 3-phosphate. ATP + Shikimate <=> ADP + Shikimate 3-phosphate (R02412, EC 2.7.1.71). Catalysed by shikimate kinase: C6568_08175.
Step 6: Shikimate 3-phosphate <=> 5-O-(1-Carboxyvinyl)-3-phosphoshikimate. Phosphoenolpyruvate + Shikimate 3-phosphate <=> Orthophosphate + 5-O-(1-Carboxyvinyl)-3-phosphoshikimate (R03460, EC 2.5.1.19). Catalysed by 3-phosphoshikimate 1-carboxyvinyltransferase: C6568_01165.
Step 7: 5-O-(1-Carboxyvinyl)-3-phosphoshikimate => Chorismate. 5-O-(1-Carboxyvinyl)-3-phosphoshikimate <=> Chorismate + Orthophosphate (R01714, EC 4.2.3.5). Catalysed by chorismate synthase: C6568_14885.

Tryptophan biosynthesis, chorismate => tryptophan (module M00023, complete in this genome):
Step 1: Chorismate => Anthranilate. Chorismate + Ammonia <=> Anthranilate + Pyruvate + H2O (R00985, EC 4.1.3.27). Catalysed by anthranilate synthase component I: C6568_07160; anthranilate synthase component II: C6568_07155. Alternatively: Chorismate + L-Glutamine <=> Anthranilate + Pyruvate + L-Glutamate (R00986, EC 4.1.3.27). Catalysed by anthranilate synthase component I: C6568_07160; anthranilate synthase component II: C6568_07155.
Step 2: Anthranilate <=> N-(5-Phospho-D-ribosyl)anthranilate. N-(5-Phospho-D-ribosyl)anthranilate + Diphosphate <=> Anthranilate + 5-Phospho-alpha-D-ribose 1-diphosphate (R01073, EC 2.4.2.18). Catalysed by anthranilate phosphoribosyltransferase: trpD (C6568_07150).
Step 3: N-(5-Phospho-D-ribosyl)anthranilate <=> 1-(2-Carboxyphenylamino)-1-deoxy-D-ribulose 5-phosphate (R03509, EC 5.3.1.24). Catalysed by phosphoribosylanthranilate isomerase: C6568_02975.
Step 4: 1-(2-Carboxyphenylamino)-1-deoxy-D-ribulose 5-phosphate <=> Indoleglycerol phosphate. 1-(2-Carboxyphenylamino)-1-deoxy-D-ribulose 5-phosphate <=> Indoleglycerol phosphate + CO2 + H2O (R03508, EC 4.1.1.48). Catalysed by indole-3-glycerol phosphate synthase: C6568_07145.
Step 5: Indoleglycerol phosphate <=> L-Tryptophan. L-Serine + Indoleglycerol phosphate <=> L-Tryptophan + D-Glyceraldehyde 3-phosphate + H2O (R02722, EC 4.2.1.20). Catalysed by tryptophan synthase alpha chain: C6568_02985; tryptophan synthase beta chain: trpB (C6568_02980), trpB (C6568_17120).

Phenylalanine biosynthesis, chorismate => phenylpyruvate => phenylalanine (module M00024, complete in this genome):
Step 1: Chorismate <=> Prephenate (R01715, EC 5.4.99.5). Catalysed by chorismate mutase / prephenate dehydratase: C6568_01155.
Step 2: Prephenate => Phenylpyruvate. Prephenate <=> Phenylpyruvate + H2O + CO2 (R01373, EC 4.2.1.51). Catalysed by chorismate mutase / prephenate dehydratase: C6568_01155.
Step 3: Phenylpyruvate <=> L-Phenylalanine. L-Phenylalanine + 2-Oxoglutarate <=> Phenylpyruvate + L-Glutamate (R00694, EC 2.6.1.57, 2.6.1.9). Catalysed by histidinol-phosphate aminotransferase: C6568_04245, C6568_00495; aromatic-amino-acid transaminase: C6568_17275.

Tyrosine biosynthesis, chorismate => HPP => tyrosine (module M00025, complete in this genome):
Step 1: Chorismate <=> Prephenate. Reaction R01715 (C6568_01155), as in step 1 of module M00024.
Step 2: Prephenate <=> 3-(4-Hydroxyphenyl)pyruvate. Prephenate + NAD+ <=> 3-(4-Hydroxyphenyl)pyruvate + CO2 + NADH + H+ (R01728, EC 1.3.1.12). Catalysed by prephenate dehydrogenase: C6568_01160.
Step 3: 3-(4-Hydroxyphenyl)pyruvate <=> L-Tyrosine. L-Tyrosine + 2-Oxoglutarate <=> 3-(4-Hydroxyphenyl)pyruvate + L-Glutamate (R00734, EC 2.6.1.57, 2.6.1.9). Catalysed by histidinol-phosphate aminotransferase: C6568_04245, C6568_00495; aromatic-amino-acid transaminase: C6568_17275.

Further reactions:
* Prephenate => L-Arogenate. Oxaloacetate + L-Arogenate <=> L-Aspartate + Prephenate (R01731, EC 2.6.1.57). Catalysed by aromatic-amino-acid transaminase: C6568_17275.
* L-Arogenate => L-Phenylalanine. L-Arogenate <=> L-Phenylalanine + H2O + CO2 (R00691, EC 4.2.1.51). Catalysed by chorismate mutase / prephenate dehydratase: C6568_01155.
* Chorismate => 3-Hydroxybenzoate. Chorismate <=> 3-Hydroxybenzoate + Pyruvate (R10597, EC 4.1.3.45). Catalysed by chorismate lyase / 3-hydroxybenzoate synthase: C6568_05960.
* Indoleglycerol phosphate <=> Indole. Indoleglycerol phosphate <=> Indole + D-Glyceraldehyde 3-phosphate (R02340, EC 4.2.1.20). Catalysed by tryptophan synthase alpha chain: C6568_02985; tryptophan synthase beta chain: trpB.
* Indole => L-Tryptophan. L-Serine + Indole <=> L-Tryptophan + H2O (R00674, EC 4.2.1.20). Catalysed by tryptophan synthase alpha chain: C6568_02985; tryptophan synthase beta chain: trpB.
* L-Phenylalanine => L-Tyrosine. Tetrahydrobiopterin + L-Phenylalanine + Oxygen <=> Dihydrobiopterin + L-Tyrosine + H2O (R01795, EC 1.14.16.1). Catalysed by phenylalanine-4-hydroxylase: C6568_06045.

Modules complete in this genome:
* Shikimate pathway, phosphoenolpyruvate + erythrose-4P => chorismate (M00022)
* Tryptophan biosynthesis, chorismate => tryptophan (M00023)
* Phenylalanine biosynthesis, chorismate => phenylpyruvate => phenylalanine (M00024)
* Tyrosine biosynthesis, chorismate => HPP => tyrosine (M00025)
